One subsystem of 2795027.4 (emmamglass/ProbioticsAndWomensHealth), a genome-scale metabolic model of Capnocytophaga periodontitidis: 6 reactions and 5 genes.
The model file names no subsystems; reactions are grouped by the subsystem or pathway that their identifiers have in BiGG, VMH, KEGG or MetaCyc, so a group may be only a fragment of its pathway.
The model names genes by KEGG entries, such as capn:CBG49_06670. These are probably homologs, not this organism's own genes.

reaction | equation | compartment | EC | gene rule | PMID
6-Carboxyhexanoyl-Coa:L-Alanine C-Carboxyhexanoyltransferase (Decarboxylating) | L-Alanine + Pimeloyl-CoA + H+ <-> 8-Amino-7-oxononanoate + CoA + CO2 | cytosol | 2.3.1.47 | capn:CBG49_06670 | -
7,8-diaminonanoate transaminase | S-Adenosyl-L-methionine + 8-Amino-7-oxononanoate <-> S-Adenosyl-4-methylthio-2-oxobutanoate + 7-8-Diaminononanoate | cytosol | 2.6.1.62 | col:AM608_03300 | -
7,8-Diaminononanoate:carbon-dioxide cyclo-ligase | 7-8-Diaminononanoate + ATP + CO2 -> Dethiobiotin + ADP + Phosphate + 3 H+ | cytosol | 6.3.3.3 | cspu:CGC55_03660 | -
Pimelyl-[Acyl-Carrier Protein] Methyl Ester Hydrolase | O-[S-(6-methoxycarbonylhexanoyl)pantetheine-4'-phosphoryl]-L-serine(1-) residue + H2O <-> 7-Hydroxy-7-oxoheptanoyl-[acyl-carrier protein] + Methanol | cytosol | 3.1.1.85 | nko:Niako_1317 | -
Biotin:CoA ligase (AMP-forming) | BIOT + ATP -> Biotinyl-5-AMP + PPi | cytosol | 6.2.1.11, 6.3.4.10, 6.3.4.11 | cspu:CGC55_13910 | -
Biotinyl-5'-AMP:apo-[carboxylase] ligase (AMP-forming) | Apo-[carboxylase] + Biotinyl-5-AMP <-> AMP + 2 H+ + Holo-[carboxylase] | cytosol | 6.3.4.10, 6.3.4.11, 6.3.4.15 | cspu:CGC55_13910 | -

Genes: cspu:CGC55_03660, capn:CBG49_06670, nko:Niako_1317, cspu:CGC55_13910, col:AM608_03300

Subsystem: Biotin metabolism